Solute transport > primary active transport > ABC superfamily > ABC2 family > subfamily ABCA transporter
Zea mays, MapMan bin assignment (MapMan store resource 537)

Identifier: 24.1.3.2.1
Parent bin: Solute transport > primary active transport > ABC superfamily > ABC2 family

Genes assigned to this bin (8):
LOC103629799, LOC103627122, LOC103627118, LOC103643314, LOC103653413, LOC103654810, LOC103632635, LOC100273600
